# Quorum sensing - Rhodophyticola porphyridii
KEGG pathway rpoh02024
Organism: Rhodophyticola porphyridii (Prokaryotes > Bacteria > Alphaproteobacteria > Rhodophyticola)
Derived from the reference map by orthology, which does not show that the pathway is active here.
Only part of this genome's gene assignments is listed here.
Class: Cellular Processes > Cellular community - prokaryotes

## Genes
  ribA (ABWH90_18070): GTP cyclohydrolase II [K01497; EC 3.5.4.25]
  trpE (ABWH90_09110): anthranilate synthase component I [K01657; EC 4.1.3.27]
  ABWH90_01490: ABC transporter ATP-binding protein [K02031]
  ABWH90_12470: ABC transporter substrate-binding protein [K02035]
  ABWH90_17680: ABC transporter substrate-binding protein [K02035]
  secA (ABWH90_16500): preprotein translocase subunit SecA [K03070; EC 7.4.2.8]
  secB (ABWH90_17065): preprotein translocase subunit SecB [K03071]
  secE (ABWH90_00715): preprotein translocase subunit SecE [K03073]
  secG (ABWH90_02445): preprotein translocase subunit SecG [K03075]
  secY (ABWH90_00915): preprotein translocase subunit SecY [K03076]
  ffh (ABWH90_12595): signal recognition particle subunit SRP54 [K03106; EC 3.6.5.4]
  ftsY (ABWH90_03355): fused signal recognition particle receptor [K03110]
  yajC (ABWH90_02135): preprotein translocase subunit YajC [K03210]
  yidC (ABWH90_01030): YidC/Oxa1 family membrane protein insertase [K03217]
  hfq (ABWH90_07285): host factor-I protein [K03666]
  ABWH90_02430: PhzF family phenazine biosynthesis protein [K06998; EC 5.3.3.17]
  trbL (ABWH90_18935): type IV secretion system protein TrbL [K07344]
  ribD (ABWH90_13235): diaminohydroxyphosphoribosylaminopyrimidine deaminase / 5-amino-6-(5-phosphoribosylamino)uracil reductase [K11752; EC 3.5.4.26, 1.1.1.193]
  oppB (ABWH90_14515): oligopeptide transport system permease protein [K15581]
  ABWH90_10960: ABC transporter ATP-binding protein [K15583]
  ABWH90_14525: oligopeptide/dipeptide ABC transporter ATP-binding protein [K15583]
  trbB (ABWH90_18965): type IV secretion system protein TrbB [K20527; EC 7.4.2.8]
  trbG (ABWH90_18925): type IV secretion system protein TrbG [K20532]
